# Phytohormone action > abscisic acid > conjugation and degradation

Organism: Cucumis sativus L.
Source: MapMan bin assignment (PLAZA 5.0)

Phytohormone action > abscisic acid > conjugation and degradation > abscisic acid hydroxylase (4):
- CsaV3_1G034470
- CsaV3_4G007140
- CsaV3_4G034320
- CsaV3_7G008610

Identifier: 11.1.3
Parent bin: Phytohormone action > abscisic acid
Child terms with annotated genes: Phytohormone action > abscisic acid > conjugation and degradation > abscisic acid hydroxylase (4)
